PHAs Metabolism in Leptospira wolffii serovar Khorat str Khorat H2
Subsystem of EMBL GEMs Leptospira wolffii serovar Khorat str Khorat H2, a genome-scale metabolic model of Leptospira wolffii serovar Khorat str Khorat H2. It holds 6 reactions and 1 gene.
The model file names no subsystems; reactions are grouped by the subsystem or pathway that their identifiers have in BiGG, VMH, KEGG or MetaCyc, so a group may be only a fragment of its pathway.

1. 3 Hydroxyacyl ACPCoA Transacylase (3HAACOAT120)
   (R)-3-Hydroxydodecanoyl-[acyl-carrier protein] + CoA ⇌ Acyl carrier protein + (R)-3-Hydroxydodecanoyl-CoA  (cytosol)

2. 3 Hydroxyacyl ACPCoA Transacylase (3HAACOAT140)
   (R)-3-Hydroxytetradecanoyl-[acyl-carrier protein] + CoA ⇌ Acyl carrier protein + (R)-3-hydroxytetradecanoyl-coa  (cytosol)

3. 3 Hydroxyacyl ACPCoA Transacylase (3HAACOAT80)
   (R)-3-Hydroxyoctanoyl-[acyl-carrier protein] + CoA ⇌ Acyl carrier protein + (R)-Hydroxyoctanoyl-CoA  (cytosol)

4. 3R  3 Hydroxyacyl CoANADP oxidoreductase (RHACOAR80), EC 1.1.1.36
   3-Oxooctanoyl-CoA + H+ + NADPH ⇌ NADP+ + (R)-Hydroxyoctanoyl-CoA  (cytosol)
   Genes: WP_016544840.1

5. 3R  3 Hydroxyacyl CoANADP oxidoreductase (RHACOAR140), EC 1.1.1.36
   3-Oxotetradecanoyl-CoA + H+ + NADPH ⇌ NADP+ + (R)-3-hydroxytetradecanoyl-coa  (cytosol)
   Genes: WP_016544840.1

6. R  Hydroxyacyl CoANADP oxidoreductase (RHACOAR120)
   3-Oxododecanoyl-CoA + H+ + NADPH ⇌ NADP+ + (R)-3-Hydroxydodecanoyl-CoA  (cytosol)
   Genes: WP_016544840.1